FMN biosynthesis in Streptobacillus moniliformis DSM 12112

Class: Cofactor biosynthesis. Proteins placed by automatic annotation (unreviewed entries).

Sub-pathway: FMN from riboflavin (ATP route)
Step 1 of 1: riboflavin kinase (EC 2.7.1.26); FAD synthase (EC 2.7.7.2). Genes: Smon_0763 (D1AY57)
  riboflavin + ATP = FMN + ADP + H(+) [RHEA:14357]
  FMN + ATP + H(+) = FAD + diphosphate [RHEA:17237]
